Trehalose biosynthesis in Corynebacterium durum F0235

Class: Glycan biosynthesis. Proteins placed by automatic annotation (unreviewed entries).

Member: trehalose-phosphatase (EC 3.1.3.12). Genes: HMPREF9997_02606 (L1MA27)
  alpha,alpha-trehalose 6-phosphate + H2O = alpha,alpha-trehalose + phosphate [RHEA:23420]
